# Efferocytosis - Temnothorax nylanderi
KEGG pathway tny04148
Organism: Temnothorax nylanderi (Eukaryotes > Animals > Insects > Hymenoptera)
The steps and any description are KEGG's general ones. This genome's genes are matched to them by orthology.
Only part of this genome's gene assignments is listed here.
Class: Cellular Processes > Transport and catabolism

Interactions and regulation (reference wiring, genes placed by orthology):
- Key: -> activation, -| inhibition, => induced expression, =| repressed expression, --- binding, -+- dissociation, ..> indirect effect, -/- lost interaction, ... state change.
- Atp8a/139769133 [ATP11] ... Phosphatidylserine
- Hop phosphorylates Rl
- Rab5 --- Vps11 group (Vps11, Vps16a, Dor, Car)
- Mkp3 -| Rl
- Rl => Serca (indirect effect)
- Serca -| Camkii (indirect effect)
- Camkii phosphorylates 139783990 [P38]
- 139783990 [P38] phosphorylates 139776981 [MAPKAPK2]
- Vps16a group (Vps11, Vps16a, Dor, Car, Vps39, Lt) --- Rab7

Genes:
- 139771946: ornithine decarboxylase [K01581; EC 4.1.1.17]
- Rl (139770138): mitogen-activated protein kinase 1/3 [K04371; EC 2.7.11.24]
- Crk (139771598): C-crk adapter molecule crk [K04438]
- 139783990: p38 MAP kinase [K04441; EC 2.7.11.24]
- 139776981: mitogen-activated protein kinase-activated protein kinase 2 [K04443; EC 2.7.11.1]
- Hop (139767771): Janus kinase 2 [K04447; EC 2.7.10.2]
- Mkp3 (139785490): dual specificity protein phosphatase [K04459; EC 3.1.3.16, 3.1.3.48]
- Camkii (139772878): calcium/calmodulin-dependent protein kinase (CaM kinase) II [K04515; EC 2.7.11.17]
- Sk2 (139770290): sphingosine kinase [K04718; EC 2.7.1.91]
- Serca (139773384): P-type Ca2+ transporter type 2A [K05853; EC 7.2.2.10]
- Crebb (139769165): cyclic AMP-responsive element-binding protein 1 [K05870]
- Tace (139776018): disintegrin and metalloproteinase domain-containing protein 17 [K06059; EC 3.4.24.86]
- 139780324: lysophospholipase III [K06129; EC 3.1.1.5]
- 139771283: disintegrin and metalloproteinase domain-containing protein 10 [K06704; EC 3.4.24.81]
- Kuz (139773962): disintegrin and metalloproteinase domain-containing protein 10 [K06704; EC 3.4.24.81]
- 139776058: tyrosine-protein phosphatase non-receptor type 11 [K07293; EC 3.1.3.48]
- Rab14 (139776230): Ras-related protein Rab-14 [K07881]
- Rab5 (139773643): Ras-related protein Rab-5B [K07888]
- Rab7 (139785923): Ras-related protein Rab-7A [K07897; EC 3.6.5.2]
- Calr (139772683): calreticulin [K08057]
- Sima (139779253): hypoxia-inducible factor 1 alpha [K08268]
- Tgo (139777400): aryl hydrocarbon receptor nuclear translocator [K09097]
- Ced-12 (139772913): engulfment and cell motility protein 1 [K12366]
- Atp8a (139771854): phospholipid-transporting ATPase [K14802; EC 7.6.2.1]
- Vps11 (139772564): vacuolar protein sorting-associated protein 11 [K20179]
- Vps16a (139782367): vacuolar protein sorting-associated protein 16 [K20180]
- Dor (139777702): vacuolar protein sorting-associated protein 18 [K20181]
- Car (139773535): vacuolar protein sorting-associated protein 33A [K20182]
- Vps39 (139768948): Vam6/Vps39-like protein vacuolar protein sorting-associated protein 39 [K20183]
- Lt (139781686): vacuolar protein sorting-associated protein 41 [K20184]
- 139769133: phospholipid-transporting ATPase [K26934; EC 7.6.2.1]
